Riboflavin biosynthesis in Shimia haliotis

Class: Cofactor biosynthesis. Proteins placed by automatic annotation (unreviewed entries).

Sub-pathway: 2-hydroxy-3-oxobutyl phosphate from D-ribulose 5-phosphate
Step 1 of 1: 3,4-dihydroxy-2-butanone-4-phosphate synthase (EC 4.1.99.12). Genes: ribB (SAMN04488036_101250, A0A1I4AC05)
  D-ribulose 5-phosphate = (2S)-2-hydroxy-3-oxobutyl phosphate + formate + H(+) [RHEA:18457]

Sub-pathway: 5-amino-6-(D-ribitylamino)uracil from GTP
Step 1 of 4: GTP cyclohydrolase II (EC 3.5.4.25). Genes: ribA (SAMN04488036_10647, A0A1I4FH63)
  GTP + 4 H2O = 2,5-diamino-6-hydroxy-4-(5-phosphoribosylamino)-pyrimidine + formate + 2 phosphate + 3 H(+) [RHEA:23704]
Step 2 of 4: diaminohydroxyphosphoribosylaminopyrimidine deaminase (EC 3.5.4.26); 5-amino-6-(5-phosphoribosylamino)uracil reductase (EC 1.1.1.193). Genes: SAMN04488036_101245 (A0A1I4AA60)
  2,5-diamino-6-hydroxy-4-(5-phosphoribosylamino)-pyrimidine + H2O + H(+) = 5-amino-6-(5-phospho-D-ribosylamino)uracil + NH4(+) [RHEA:21868]
  5-amino-6-(5-phospho-D-ribitylamino)uracil + NADP(+) = 5-amino-6-(5-phospho-D-ribosylamino)uracil + NADPH + H(+) [RHEA:17845]

Sub-pathway: riboflavin from 2-hydroxy-3-oxobutyl phosphate and 5-amino-6-(D-ribitylamino)uracil
Step 1 of 2: 6,7-dimethyl-8-ribityllumazine synthase (EC 2.5.1.78). Genes: ribH (SAMN04488036_101251, A0A1I4AA90), ribH (SAMN04488036_103466, A0A1I4DWV3)
  (2S)-2-hydroxy-3-oxobutyl phosphate + 5-amino-6-(D-ribitylamino)uracil = 6,7-dimethyl-8-(1-D-ribityl)lumazine + phosphate + 2 H2O + H(+) [RHEA:26152]
